L-arabinan degradation in Pochonia chlamydosporia 170

Class: Glycan metabolism. Proteins placed by automatic annotation (unreviewed entries).

Other members. Genes: VFPPC_11195 (A0A179FBB5), VFPPC_07994 (A0A179FLD1), VFPPC_11952 (A0A179FWX9)
